Flagellar assembly - Staphylococcus halotolerans
KEGG pathway stam02040
Organism: Staphylococcus halotolerans (Prokaryotes > Bacteria > Bacilli > Staphylococcus)
Derived from the reference map by orthology, which does not show that the pathway is active here.
Only part of this genome's gene assignments is listed here.
Class: Cellular Processes > Cell motility

Genes
* rpoD (AAB980_001935): RNA polymerase primary sigma factor [K03086]
